Organism: Coleophoma cylindrospora. Proteins placed by automatic annotation (unreviewed entries).

Sub-pathway: L-glutamate from 2-oxoglutarate and L-glutamine (NAD(+) route)
Step 1 of 1: glutamate synthase (NADH) (EC 1.4.1.14). Genes: BP6252_02211 (A0A3D8SEJ9)
  2 L-glutamate + NAD(+) = L-glutamine + 2-oxoglutarate + NADH + H(+) [RHEA:13753]

Pathway: L-glutamate biosynthesis via GLT pathway (amino-acid biosynthesis) in Coleophoma cylindrospora.
